EMBL GEMs Uliginosibacterium gangwonense DSM 18521: Inorganic Ion Transport and Metabolism
Organism: Uliginosibacterium gangwonense DSM 18521
42 reactions and 34 genes.
The model file names no subsystems; reactions are grouped by the subsystem or pathway that their identifiers have in BiGG, VMH, KEGG or MetaCyc, so a group may be only a fragment of its pathway.

- Arsenate + 2 Reduced glutathione → Arsenite + Oxidized glutathione + H2O in the cytosol. Arsenate reductase (EC 1.20.4.1), encoded by WP_018606191.1.
- H+ [cytosol] + 2 Chloride [periplasm] → 2 Chloride [cytosol] + H+ [periplasm]. Chloride transport out via proton antiport (2:1) (periplasm), encoded by WP_018608827.1.
- Cu2+ [periplasm] → Cu2+ [cytosol]. Copper transport in via permease (no H+), encoded by WP_018605390.1.
- Reduced FMN + Isethionic acid + O2 → FMN + Glycolaldehyde + H+ + H2O + Sulfite in the cytosol. FMNH2-dependent monooxygenase (EC 1.14.14.5), encoded by WP_018608833.1.
- Reduced FMN + Methanesulfonate + O2 → Formaldehyde + FMN + H+ + H2O + Sulfite in the cytosol. FMNH2-dependent monooxygenase (methanesulfonate) (EC 1.14.14.5), encoded by WP_018608833.1.
- Ethanesulfonate + Reduced FMN + O2 → Acetaldehyde + FMN + H+ + H2O + Sulfite in the cytosol. FMNH2-dependent monooxygenase (ethanesulfonate), encoded by WP_018608833.1.
- Butanesulfonate + Reduced FMN + O2 → Butanal + FMN + H+ + H2O + Sulfite in the cytosol. FMNH2-dependent monooxygenase (butanesulfonate) (EC 1.14.14.5), encoded by WP_018608833.1.
- Reduced FMN + O2 + Sulfoacetate → FMN + Glyoxylate + H+ + H2O + Sulfite in the cytosol. FMNH2-dependent monooxygenase (sulfoacetate), encoded by WP_018608833.1.
- ATP [cytosol] + H2O [cytosol] + Fe-enterobactin [periplasm] → ADP [cytosol] + Fe-enterobactin [cytosol] + H+ [cytosol] + Phosphate [cytosol]. Fe-enterobactin transport via ABC system (periplasm) (EC 3.6.3.34), no gene assigned.
- FADH2 + 2 Fe-enterobactin → 2 Enterochelin + FAD + 2 Fe2+ + 2 H+ in the cytosol. Fe-enterobactin reduction (Fe(III)-unloading), no gene assigned.
- Fe2+ [cytosol] + H+ [periplasm] → H+ [cytosol] + Fe2+ [periplasm]. Iron (Fe+2) transport out via proton antiport (periplasm), encoded by WP_018608641.1.
- ATP [cytosol] + H2O [cytosol] + Fe2+ [periplasm] → ADP [cytosol] + Fe2+ [cytosol] + H+ [cytosol] + Phosphate [cytosol]. Iron (II) transport via ABC system (periplasm), encoded by WP_018607119.1.
- Fe2+ [periplasm] → Fe2+ [cytosol]. Iron (+2) transport in via permease (no H+), encoded by WP_018605390.1.
- Enterochelin [periplasm] + H+ [periplasm] → H+ [cytosol] + Enterochelin [extracellular space]. Enterochelin transport (secretion periplasm), encoded by WP_018605068.1 or WP_026259226.1.
- Magnesium [periplasm] → Magnesium [cytosol]. Magnesium (+2) transport in via diffusion, encoded by WP_018604583.1.
- ATP [cytosol] + H2O [cytosol] + Magnesium [periplasm] → ADP [cytosol] + H+ [cytosol] + Magnesium [cytosol] + Phosphate [cytosol]. Magnesium (Mg+2) ABC transporter (ubtake, periplasm) (EC 3.6.3.2), encoded by WP_018606495.1 or WP_026258951.1 or WP_026259056.1.
- ATP [cytosol] + H2O [cytosol] + Molybdate [periplasm] → ADP [cytosol] + H+ [cytosol] + Molybdate [cytosol] + Phosphate [cytosol]. Molybdate transport via ABC system (periplasm) (EC 3.6.3.29), encoded by WP_018605586.1 and WP_018605587.1 and WP_018606594.1 and WP_018608909.1.
- Nitrous oxide [periplasm] ⇌ Nitrous oxide [cytosol]. Nitrious oxide transport (diffusion), spontaneous (no gene).
- Sodium [cytosol] + H+ [periplasm] → H+ [cytosol] + Sodium [periplasm]. Sodium transport out via proton antiport (cytoplasm to periplasm), encoded by WP_018607829.1 or WP_018608610.1.
- Ammonium [periplasm] ⇌ Ammonium [cytosol]. Ammonia reversible transport (periplasm), encoded by WP_018604358.1 (can also be spontaneous).
- Nitric oxide [periplasm] ⇌ Nitric oxide [cytosol]. NO transport (diffusion), spontaneous (no gene).
- H+ [periplasm] + Phosphate [periplasm] ⇌ H+ [cytosol] + Phosphate [cytosol]. Phosphate reversible transport via symport (periplasm), encoded by WP_026259042.1.
- ATP [cytosol] + H2O [cytosol] + Phosphate [periplasm] → ADP [cytosol] + H+ [cytosol] + 2 Phosphate [cytosol]. Phosphate transport via ABC system (uptake, periplasm) (EC 3.6.3.27), encoded by WP_018608949.1 and WP_018608950.1 and WP_018608951.1 and WP_026259226.1.
- H+ [periplasm] + Sulfate [periplasm] → H+ [cytosol] + Sulfate [cytosol]. Sulfate transport in via proton symport (periplasm to cytoplasm), encoded by WP_018607387.1.
- ATP [cytosol] + H2O [cytosol] + Sulfate [periplasm] → ADP [cytosol] + H+ [cytosol] + Phosphate [cytosol] + Sulfate [cytosol]. Sulfate transport via ABC system (periplasm) (EC 3.6.3.25), encoded by WP_018605586.1 and WP_018605587.1 and WP_018606594.1 and WP_018608909.1.
- ATP [cytosol] + H2O [cytosol] + Thiosulfate [periplasm] → ADP [cytosol] + H+ [cytosol] + Phosphate [cytosol] + Thiosulfate [cytosol]. Thiosulfate transport via ABC system (periplasm) (EC 3.6.3.25), encoded by WP_018605586.1 and WP_018605587.1 and WP_018606594.1 and WP_018608909.1.
- Cadmium [cytosol] + H+ [periplasm] → H+ [cytosol] + Cadmium [periplasm]. Cadmium (Cd+2) transport out via proton antiport (periplasm), encoded by WP_018608641.1 or WP_086010482.1.
- Cadmium [periplasm] → Cadmium [cytosol]. Cadmium (+2) transport in via permease (no H+), encoded by WP_018605390.1.
- Co2+ [cytosol] + H+ [periplasm] → H+ [cytosol] + Co2+ [periplasm]. Cobalt (Co+2) transport out via proton antiport (periplasm), encoded by WP_018608641.1 or WP_086010482.1.
- Co2+ [periplasm] → Co2+ [cytosol]. Cobalt transport in via permease (no H+), encoded by WP_018604583.1 or WP_018605390.1.
- ATP [cytosol] + H2O [cytosol] + Potassium [periplasm] → ADP [cytosol] + H+ [cytosol] + Potassium [cytosol] + Phosphate [cytosol]. Potassium ABC transporter (periplasm) (EC 3.6.3.12), encoded by WP_018604895.1 and WP_018604896.1 and WP_018604897.1.
- Potassium [cytosol] + H+ [periplasm] → H+ [cytosol] + Potassium [periplasm]. Potassium transport out via proton antiport (periplasm), encoded by WP_018608610.1 or WP_018610224.1 or WP_026258976.1.
- H+ [periplasm] + Potassium [periplasm] → H+ [cytosol] + Potassium [cytosol]. Potassium transport in via proton symport (periplasm), encoded by WP_018605981.1 or WP_018610543.1.
- Mn2+ [cytosol] + H+ [periplasm] → H+ [cytosol] + Mn2+ [periplasm]. Manganese (Mn+2) transport out via proton antiport (periplasm), encoded by WP_018608641.1 or WP_086010482.1.
- Mn2+ [periplasm] → Mn2+ [cytosol]. Manganese transport in via permease (no H+), encoded by WP_018605390.1.
- Nickel [cytosol] + H+ [periplasm] → H+ [cytosol] + Nickel [periplasm]. Nickle (Ni+2) transport out via proton antiport (periplasm), encoded by WP_018608641.1 or WP_086010482.1.
- Nickel [periplasm] → Nickel [cytosol]. Nickel (+2) transport in via permease (no H+), encoded by WP_018604583.1.
- ATP [cytosol] + H2O [cytosol] + Nickel [periplasm] → ADP [cytosol] + H+ [cytosol] + Nickel [cytosol] + Phosphate [cytosol]. Nickel transport via ABC system (uptake, periplasm) (EC 3.6.3.24), encoded by WP_026259056.1.
- H+ [periplasm] + Nitrite [periplasm] ⇌ H+ [cytosol] + Nitrite [cytosol]. Nitrite transport in via proton symport, reversible (periplasm), encoded by WP_018609732.1.
- Nitrite [cytosol] + Nitrate [periplasm] → Nitrate [cytosol] + Nitrite [periplasm]. Nitrate transport in via nitrite antiport (periplasm), encoded by WP_018608996.1.
- Zinc [cytosol] + H+ [periplasm] → H+ [cytosol] + Zinc [periplasm]. Zinc (Zn+2) transport out via proton antiport (periplasm), encoded by WP_018608641.1 or WP_086010482.1.
- Zinc [periplasm] → Zinc [cytosol]. Zinc transport in via permease (no H+), encoded by WP_018605390.1.